2016519.3 (emmamglass/ProbioticsAndWomensHealth): genome-scale metabolic model of Francisella opportunistica
File 2016519.3.sbml in the GitHub repository emmamglass/ProbioticsAndWomensHealth.

The model has 1009 reactions, 1125 metabolites and 599 genes. Metabolites by compartment: cytosol 1076, extracellular 49.
The model file names no subsystems; reactions are grouped by the subsystem or pathway that their identifiers have in BiGG, VMH, KEGG or MetaCyc, so a group may be only a fragment of its pathway.

Subsystems (reactions, genes):
- Reactions with no subsystem: 97, 81
- Purine metabolism: 67, 54
- Pyrimidine metabolism: 54, 35
- Exchange and demand reactions: 50, 0
- Fatty acid biosynthesis: 42, 18
- Transport: 40, 0
- Glycolysis / Gluconeogenesis: 25, 28
- Metabolism of xenobiotics by cytochrome P450: 24, 6
- Glycine, serine and threonine metabolism: 22, 25
- Porphyrin and chlorophyll metabolism: 22, 23
- Ubiquinone and other terpenoid-quinone biosynthesis: 22, 16
- Fatty acid elongation: 19, 4
- Phenylalanine, tyrosine and tryptophan biosynthesis: 18, 24
- Alanine, aspartate and glutamate metabolism: 18, 24
- Arginine and proline metabolism: 17, 19
- Nicotinate and nicotinamide metabolism: 16, 15
- Valine, leucine and isoleucine degradation: 16, 6
- Amino sugar and nucleotide sugar metabolism: 15, 15
- Lipopolysaccharide biosynthesis: 15, 18
- Glycerophospholipid metabolism: 13, 14
- One carbon pool by folate: 12, 12
- Citrate cycle (TCA cycle): 12, 14
- Folate biosynthesis: 12, 9
- Cysteine and methionine metabolism: 11, 9
- Pentose phosphate pathway: 11, 11
- Fructose and mannose metabolism: 10, 12
- Fatty Acid Degradation: 10, 7
- Glutathione metabolism: 10, 10
- Riboflavin metabolism: 10, 10
- Pantothenate and CoA biosynthesis: 10, 8
- Terpenoid backbone biosynthesis: 10, 9
- Pyruvate metabolism: 9, 12
- Phenylalanine metabolism: 9, 15
- Methane metabolism: 9, 9
- Chloroalkane and chloroalkene degradation: 9, 7
- Chlorocyclohexane and chlorobenzene degradation: 9, 3
- Drug metabolism - other enzymes: 8, 8
- Valine, leucine and isoleucine biosynthesis: 8, 4
- Vitamin B6 metabolism: 8, 5
- Biotin metabolism: 7, 9
- Histidine metabolism: 7, 5
- Starch and sucrose metabolism: 7, 8
- Tryptophan metabolism: 7, 8
- Glycerolipid metabolism: 7, 7
- Glucosinolate biosynthesis: 7, 2
- Peptidoglycan biosynthesis: 6, 8
- Propanoate metabolism: 6, 6
- Thiamine metabolism: 5, 5
- Streptomycin biosynthesis: 5, 9
- Lysine biosynthesis: 5, 10
- Sphingolipid metabolism: 5, 3
- Taurine and hypotaurine metabolism: 5, 5
- Primary bile acid biosynthesis: 4, 2
- beta-Alanine metabolism: 4, 6
- Limonene and pinene degradation: 4, 3
- Selenocompound metabolism: 4, 14
- Geraniol degradation: 4, 2
- D-Glutamine and D-glutamate metabolism: 4, 5
- Drug metabolism - cytochrome P450: 4, 5
- Aminobenzoate degradation: 4, 4
- Steroid biosynthesis: 4, 1
- Inositol phosphate metabolism: 3, 2
- Lysine degradation: 3, 3
- Benzoate degradation: 3, 4
- Biosynthesis of unsaturated fatty acids: 3, 6
- Nitrogen metabolism: 3, 6
- Glyoxylate and dicarboxylate metabolism: 3, 12
- Galactose metabolism: 3, 6
- Lipoic acid metabolism: 3, 2
- fatty acid beta-oxidation II (peroxisome): 3, 1
- alpha-Linolenic acid metabolism: 3, 1
- Tyrosine metabolism: 3, 4
- Cyanoamino acid metabolism: 3, 2
- Phenylpropanoid biosynthesis: 2, 4
- Sulfur metabolism: 2, 1
- Pentose and glucuronate interconversions: 2, 2
- molybdenum cofactor biosynthesis: 2, 4
- Fluorobenzoate degradation: 2, 2
- Toluene degradation: 2, 2
- Carbon fixation in photosynthetic organisms: 2, 2
- Penicillin and cephalosporin biosynthesis: 2, 3
- Caprolactam degradation: 2, 2
- Synthesis and degradation of ketone bodies: 2, 2
- D-Alanine metabolism: 2, 2
- Naphthalene degradation: 2, 2
- Ether lipid metabolism: 2, 2
- Aminoacyl-tRNA biosynthesis: 2, 3
- Arachidonic acid metabolism: 2, 1
- pyruvate fermentation to acetate and lactate I: 1, 5
- Kdo transfer to lipid IVA III (Chlamydia): 1, 1
- Ascorbate and aldarate metabolism: 1, 1
- cyanate degradation: 1, 2
- superpathway of cytosolic glycolysis (plants), pyruvate dehydrogenase and TCA cycle: 1, 5
- dTDP-3-acetamido-alpha-D-fucose biosynthesis: 1, 1
- Biosynthesis of ansamycins: 1, 1
- Ethylbenzene degradation: 1, 1
- superpathway of (Kdo)2-lipid A biosynthesis: 1, 1
- C5-Branched dibasic acid metabolism: 1, 2
- Styrene degradation: 1, 2
- Biosynthesis of type II polyketide backbone: 1, 1
- sulfide oxidation III (persulfide dioxygenase): 1, 1
- Retinol metabolism: 1, 2
- Clavulanic acid biosynthesis: 1, 1
- beta-alanine biosynthesis II: 1, 1
- unsaturated, even numbered fatty acid beta-oxidation: 1, 1
- benzoyl-CoA degradation I (aerobic): 1, 1
- L-isoleucine biosynthesis V: 1, 0
- dimethyl sulfide biosynthesis from methionine: 1, 0
- nitrite-dependent anaerobic methane oxidation: 1, 0
- L-lysine degradation VI: 1, 0
- iron reduction and absorption: 1, 0
- nitrate reduction I (denitrification): 1, 0
- nitrate reduction II (assimilatory): 1, 0
- assimilatory sulfate reduction II: 1, 0
- L-leucine degradation I: 1, 0
- nitrogen fixation II (flavodoxin): 1, 0
- 1,3-propanediol biosynthesis (engineered): 1, 0

Biomass reaction Biomass Reaction: 0.4 Protein biosynthesis + 0.15 RNA transcription + 0.05 DNA replication + 0.05 Lipid + 0.2 Cofactor Pool + 20 H2O + 20 ATP => Biomass + 20 ADP + 20 Phosphate